Sucrose metabolism in Fictibacillus phosphorivorans

Class: Glycan biosynthesis. Proteins placed by automatic annotation (unreviewed entries).

Other members. Genes: ABE65_018630 (A0A160IQG8)
